# Glyoxylate and dicarboxylate metabolism - Delftia tsuruhatensis
KEGG pathway dts00630
Organism: Delftia tsuruhatensis (Prokaryotes > Bacteria > Betaproteobacteria > Delftia)
Genes are placed on KEGG's reference pathway by orthology. The organism may not use every step.
Class: Metabolism > Carbohydrate metabolism

Glyoxylate cycle (module M00012, complete in this genome)
1) Acetyl-CoA + Oxaloacetate <=> Citrate. Citrate + CoA <=> Acetyl-CoA + H2O + Oxaloacetate (R00351, EC 2.3.3.1). Catalysed by citrate synthase: BI380_31125, BI380_12155, BI380_20710.
2) Citrate <=> cis-Aconitate. Citrate <=> cis-Aconitate + H2O (R01325, EC 4.2.1.3). Catalysed by aconitate hydratase: acnA (BI380_12075); aconitate hydratase 2 / 2-methylisocitrate dehydratase: BI380_12100.
3) cis-Aconitate <=> Isocitrate. Isocitrate <=> cis-Aconitate + H2O (R01900, EC 4.2.1.3). Catalysed by aconitate hydratase: acnA; aconitate hydratase 2 / 2-methylisocitrate dehydratase: BI380_12100.
4) Isocitrate => Glyoxylate. Isocitrate <=> Succinate + Glyoxylate (R00479, EC 4.1.3.1). Catalysed by isocitrate/methylisocitrate lyase: BI380_00630.
5) Acetyl-CoA + Glyoxylate <=> (S)-Malate. (S)-Malate + CoA <=> Acetyl-CoA + H2O + Glyoxylate (R00472, EC 2.3.3.9). Catalysed by malate synthase: BI380_21405.
6) (S)-Malate <=> Oxaloacetate. (S)-Malate + NAD+ <=> Oxaloacetate + NADH + H+ (R00342, EC 1.1.1.37). Catalysed by malate dehydrogenase: BI380_12120.

Photorespiration (module M00532, partly present)
1) D-Ribulose 1,5-bisphosphate => 2-Phosphoglycolate + 3-Phospho-D-glycerate. Reaction R03140. No gene is listed for this step.
2) 2-Phosphoglycolate => Glycolate. 2-Phosphoglycolate + H2O <=> Glycolate + Orthophosphate (R01334, EC 3.1.3.18). Catalysed by phosphoglycolate phosphatase: BI380_21015, BI380_28865.
3) Glycolate + Oxygen <=> Glyoxylate + Hydrogen peroxide (R00475, EC 1.1.3.15). Catalysed by glycolate dehydrogenase FAD-linked subunit: BI380_19175; glycolate dehydrogenase FAD-binding subunit: BI380_23410; glycolate dehydrogenase iron-sulfur subunit: BI380_23420.
4) Hydrogen peroxide => Oxygen. 2 Hydrogen peroxide <=> Oxygen + 2 H2O (R00009, EC 1.11.1.6). Catalysed by catalase: BI380_07540, BI380_23225, BI380_07105.
5) From the product of step 3: Glyoxylate + L-Glutamate => 2-Oxoglutarate + Glycine. Glycine + 2-Oxoglutarate <=> Glyoxylate + L-Glutamate (R00372, EC 2.6.1.44). Catalysed by alanine-glyoxylate transaminase / serine-glyoxylate transaminase / serine-pyruvate transaminase: BI380_08060.
- Alternative to step 5: Glyoxylate => Glycine. L-Alanine + Glyoxylate <=> Pyruvate + Glycine (R00369, EC 2.6.1.44). Catalysed by alanine-glyoxylate transaminase / serine-glyoxylate transaminase / serine-pyruvate transaminase: BI380_08060.
6) Glycine => L-Serine. 5,10-Methylenetetrahydrofolate + Glycine + H2O <=> Tetrahydrofolate + L-Serine (R00945, EC 2.1.2.1). Catalysed by glycine hydroxymethyltransferase: glyA (BI380_04685), BI380_04710, glyA (BI380_30870).
7) L-Serine + Glyoxylate <=> Hydroxypyruvate + Glycine (R00588, EC 2.6.1.45). Catalysed by alanine-glyoxylate transaminase / serine-glyoxylate transaminase / serine-pyruvate transaminase: BI380_08060.
8) Hydroxypyruvate => D-Glycerate. D-Glycerate + NAD+ <=> Hydroxypyruvate + NADH + H+ (R01388, EC 1.1.1.81). Catalysed by glyoxylate/hydroxypyruvate/2-ketogluconate reductase: BI380_32295; glyoxylate/hydroxypyruvate reductase: BI380_17660, BI380_26880, BI380_25095. Alternatively: D-Glycerate + NADP+ <=> Hydroxypyruvate + NADPH + H+ (R01392, EC 1.1.1.79, 1.1.1.81). Catalysed by glyoxylate/hydroxypyruvate/2-ketogluconate reductase: BI380_32295; glyoxylate/hydroxypyruvate reductase: BI380_17660, BI380_26880, BI380_25095.
9) D-Glycerate => 3-Phospho-D-glycerate. Reaction R01514. No gene is listed for this step.
10) From the product of step 7: Glycine => Ammonia. Glycine + Tetrahydrofolate + NAD+ <=> 5,10-Methylenetetrahydrofolate + Ammonia + CO2 + NADH + H+ (R01221, EC 1.4.1.27). Catalysed by glycine cleavage system P protein (glycine dehydrogenase): BI380_07465; dihydrolipoyl dehydrogenase: BI380_05885, BI380_06100, BI380_03460; glycine cleavage system T protein (aminomethyltransferase): gcvT (BI380_07455); glycine cleavage system H protein: BI380_07460.

Propanoyl-CoA metabolism, propanoyl-CoA => succinyl-CoA (module M00741, partly present)
1) Propanoyl-CoA => (S)-Methylmalonyl-CoA. ATP + Propanoyl-CoA + HCO3- <=> ADP + Orthophosphate + (S)-Methylmalonyl-CoA (R01859, EC 6.4.1.3). Catalysed by propionyl-CoA carboxylase alpha subunit: BI380_04920; propionyl-CoA carboxylase beta subunit: BI380_04915; acetyl-CoA/propionyl-CoA/long-chain acyl-CoA carboxylase, biotin carboxylase, biotin carboxyl carrier protein: BI380_26420.
2) (S)-Methylmalonyl-CoA => (R)-Methylmalonyl-CoA. Reaction R02765. No gene is listed for this step.
3) (R)-Methylmalonyl-CoA <=> Succinyl-CoA (R00833, EC 5.4.99.2). Catalysed by methylmalonyl-CoA mutase: BI380_04905.

Further reactions
- Acetyl-CoA => Acetoacetyl-CoA. 2 Acetyl-CoA <=> CoA + Acetoacetyl-CoA (R00238, EC 2.3.1.9). Catalysed by acetyl-CoA C-acetyltransferase: BI380_04250, BI380_17725, BI380_22715, BI380_31620, BI380_00710, BI380_25000, BI380_30465, BI380_02265, BI380_21885.
- Acetoacetyl-CoA => (R)-3-Hydroxybutanoyl-CoA. (R)-3-Hydroxybutanoyl-CoA + NADP+ <=> Acetoacetyl-CoA + NADPH + H+ (R01977, EC 1.1.1.36). Catalysed by acetoacetyl-CoA reductase: BI380_04255.
- Glyoxylate => 2-Hydroxy-3-oxopropanoate. 2 Glyoxylate <=> 2-Hydroxy-3-oxopropanoate + CO2 (R00013, EC 4.1.1.47). Catalysed by tartronate-semialdehyde synthase: BI380_13925.
- Formate <=> CO2. Formate + NAD+ <=> H+ + CO2 + NADH (R00519, EC 1.17.1.9). Catalysed by formate dehydrogenase major subunit: BI380_03435, BI380_03440, BI380_15345; formate dehydrogenase iron-sulfur subunit: BI380_03430, BI380_15350; formate dehydrogenase subunit delta: BI380_15340; formate dehydrogenase subunit gamma: BI380_03425.
- Glycolaldehyde <=> Glycolate. Glycolaldehyde + NAD+ + H2O <=> Glycolate + NADH + H+ (R01333, EC 1.2.1.21). Catalysed by lactaldehyde dehydrogenase / glycolaldehyde dehydrogenase: BI380_23350.
- Glycolate <=> Glyoxylate. Glycolate + NADP+ <=> Glyoxylate + NADPH + H+ (R00465, EC 1.1.1.79). Catalysed by glyoxylate/hydroxypyruvate/2-ketogluconate reductase: BI380_32295; glyoxylate/hydroxypyruvate reductase: BI380_17660, BI380_26880, BI380_25095.
- Glycolate => Glyoxylate. Glycolate + Acceptor <=> Glyoxylate + Reduced acceptor (R00476, EC 1.1.99.14). Catalysed by glycolate dehydrogenase FAD-linked subunit: BI380_19175; glycolate dehydrogenase FAD-binding subunit: BI380_23410; glycolate dehydrogenase iron-sulfur subunit: BI380_23420.
- L-Glutamate => L-Glutamine. ATP + L-Glutamate + Ammonia <=> ADP + Orthophosphate + L-Glutamine (R00253, EC 6.3.1.2). Catalysed by glutamine synthetase: BI380_30255.
- Hydroxypyruvate <=> 2-Hydroxy-3-oxopropanoate (R01394, EC 5.3.1.22). Catalysed by hydroxypyruvate isomerase: BI380_13920.
- D-Glycerate <=> 2-Hydroxy-3-oxopropanoate. D-Glycerate + NAD+ <=> 2-Hydroxy-3-oxopropanoate + NADH + H+ (R01745, EC 1.1.1.60). Catalysed by 2-hydroxy-3-oxopropionate reductase: BI380_13915.
- D-Glycerate <=> 2-Hydroxy-3-oxopropanoate. D-Glycerate + NADP+ <=> 2-Hydroxy-3-oxopropanoate + NADPH + H+ (R01747, EC 1.1.1.60). Catalysed by 2-hydroxy-3-oxopropionate reductase: BI380_13915.
- D-Glycerate => 2-Phospho-D-glycerate. D-Glycerate + ATP <=> 2-Phospho-D-glycerate + ADP (R08572, EC 2.7.1.165). Catalysed by glycerate 2-kinase: BI380_13935.
- Acetate => Acetyl-CoA. ATP + Acetate + CoA <=> AMP + Diphosphate + Acetyl-CoA (R00235, EC 6.2.1.1). Catalysed by acetyl-CoA synthetase: BI380_09925.
- 4-Hydroxy-2-oxoglutarate <=> Pyruvate + Glyoxylate (R00470, EC 4.1.3.42). Catalysed by 2-dehydro-3-deoxyphosphogluconate aldolase / (4S)-4-hydroxy-2-oxoglutarate aldolase: BI380_04955.
- N-Formylderivatives => Formate. Formamide + H2O <=> Formate + Ammonia (R00524, EC 3.5.1.49). Catalysed by formamidase: BI380_22640, BI380_22870.
- N-Formylderivatives => Formate. N-Formyl-L-glutamate + H2O <=> Formate + L-Glutamate (R00525, EC 3.5.1.68). Catalysed by N-formylglutamate deformylase: BI380_22525.
- N-Formylderivatives => Formate. 10-Formyltetrahydrofolate + H2O <=> Formate + Tetrahydrofolate (R00944, EC 3.5.1.10). Catalysed by formyltetrahydrofolate deformylase: BI380_19165.
- N-Formylderivatives => Formate. L-Formylkynurenine + H2O <=> Formate + L-Kynurenine (R01959, EC 3.5.1.9). Catalysed by arylformamidase: BI380_01200; arylformamidase: BI380_13410.
- meso-Tartaric acid <=> 2-Hydroxy-3-oxosuccinate. meso-Tartaric acid + NAD+ <=> 2-Hydroxy-3-oxosuccinate + NADH + H+ (R02545, EC 1.1.1.93). Catalysed by tartrate dehydrogenase/decarboxylase / D-malate dehydrogenase: BI380_13945, BI380_12430.
- (R,R)-Tartaric acid <=> 2-Hydroxy-3-oxosuccinate. (R,R)-Tartaric acid + NAD+ <=> 2-Hydroxy-3-oxosuccinate + NADH + H+ (R06180, EC 1.1.1.93). Catalysed by tartrate dehydrogenase/decarboxylase / D-malate dehydrogenase: BI380_13945, BI380_12430.

Compounds on the reference map, across all species
Oxygen; CO2; Ammonia; Pyruvate; Acetyl-CoA; L-Glutamate; 2-Oxoglutarate; Hydrogen peroxide; Acetate; Oxaloacetate; Glycine; Succinate; Glyoxylate; Formate; L-Glutamine; L-Serine; Succinyl-CoA; Propanoyl-CoA; Glycerone phosphate; Butanoyl-CoA; (S)-Malate; Citrate; Glycolate; Hydroxypyruvate; 3-Phospho-D-glycerate; Oxalate; D-Glycerate; Glycolaldehyde; Isocitrate; Oxalyl-CoA; Acetoacetyl-CoA; cis-Aconitate; meso-Tartaric acid; 2-Phospho-D-glycerate; (S)-Methylmalonyl-CoA; Formyl-CoA; Crotonoyl-CoA; Pentanoyl-CoA; (R,R)-Tartaric acid; Dihydroxyfumarate; 2-Phosphoglycolate; 4-Hydroxy-2-oxoglutarate; 2-Hydroxy-3-oxopropanoate; D-Ribulose 1,5-bisphosphate; (R)-Methylmalonyl-CoA; Ethylene glycol; Mesaconate; 3-Ethylmalate; 3-Oxalomalate; 3-Propylmalate; Formyl phosphate; 2-Hydroxy-3-oxoadipate; 2-Hydroxy-3-oxosuccinate; trans-2,3-Epoxysuccinate; (R)-3-Hydroxybutanoyl-CoA; L-threo-3-Methylaspartate; L-Malyl-CoA; L-erythro-3-Methylmalyl-CoA; 2-Methylfumaryl-CoA; N-Formylderivatives; (2S)-Ethylmalonyl-CoA; (2S)-Methylsuccinyl-CoA; (2R)-Ethylmalonyl-CoA; D-Ribulose 1-phosphate

Modules complete in this genome
- Glyoxylate cycle (M00012)
- Glycine cleavage system (M00621)

Related pathways
- Glycolysis / Gluconeogenesis; Citrate cycle (TCA cycle); Pentose phosphate pathway; Ascorbate and aldarate metabolism; Fatty acid degradation; Purine metabolism; Alanine, aspartate and glutamate metabolism; Glycine, serine and threonine metabolism; Pyruvate metabolism; Carbon fixation by Calvin cycle; Vitamin B6 metabolism; Nitrogen metabolism
